# Adnp
Organism: Mus musculus (translated from human by orthology)
Evidence: text mining, prediction, high-throughput screens or automatic expansion of pathway diagrams; not curated as such by hand
Identifier: Q9Z103
Protein name: Activity-dependent neuroprotector homeobox protein

Text-mined or predicted regulation:
- Transcription factors without a cited paper, each regulates transcription of Adnp: Atf2, E2f5, Etv1, Nfatc1, Tcf7, Znf639 [ReMap, DoRothEA confidence D]; Cebpa, E2f4, Egr1, Ets1, Fos, Foxa1, Foxp1, Gata2, Hnf4a, Mitf, Tfap2c [PAZAR, DoRothEA confidence D]; Ctcf [ARACNe-GTEx, ENCODE-proximal, PAZAR, DoRothEA confidence D]; Znf740 [ARACNe-GTEx, ReMap, DoRothEA confidence C]